MapMan bin: Redox homeostasis > glutathione-based redox regulation > glutathione S-transferase activities > class phi glutathione S-transferase
Species: Cenchrus purpureus
Database: MapMan bin assignment (PLAZA 5.0)
Identifier: 10.3.3.4
Parent bin: Redox homeostasis > glutathione-based redox regulation > glutathione S-transferase activities

Genes assigned to this bin (26):
- GWHGAORA004555
- GWHGAORA004556
- GWHGAORA004557
- GWHGAORA007349
- GWHGAORA012422
- GWHGAORA026137
- GWHGAORA026139
- GWHGAORA026426
- GWHGAORA028203
- GWHGAORA030307
- GWHGAORA031490
- GWHGAORA032613
- GWHGAORA039407
- GWHGAORA039408
- GWHGAORA039410
- GWHGAORA042384
- GWHGAORA042385
- GWHGAORA044287
- GWHGAORA044906
- GWHGAORA046091
- GWHGAORA048445
- GWHGAORA052947
- GWHGAORA054322
- GWHGAORA054323
- GWHGAORA054725
- GWHGAORA054737
